Target: Mybpc2
Organism: Mus musculus (translated from human by orthology)
Identifier: Q5XKE0
Protein name: Myosin-binding protein C, fast-type

Regulation collected from pathway and interaction resources:
Binding partners, no direction known: Grb2 [DOMINO, SPIKE; PMID 17474147]